Organism: Helianthus annuus
Source: MapMan bin assignment (PLAZA 5.0)

Genes assigned to this bin (28):
HanXRQChr16g0508751, HanXRQChr17g0553731, HanXRQChr11g0321981, HanXRQChr11g0353701, HanXRQChr03g0093801, HanXRQChr05g0128921, HanXRQChr17g0557631, HanXRQChr11g0341781, HanXRQChr10g0281901, HanXRQChr08g0222331, HanXRQChr09g0248311, HanXRQChr04g0094681, HanXRQChr14g0438361, HanXRQChr10g0298981, HanXRQChr15g0463241, HanXRQChr14g0430681, HanXRQChr17g0543911, HanXRQChr17g0547881, HanXRQChr01g0031101, HanXRQChr17g0554331, HanXRQChr10g0289501, HanXRQChr01g0027681, HanXRQChr04g0121701, HanXRQChr06g0175251, HanXRQChr04g0109151,
HanXRQChr08g0229391, HanXRQChr15g0472631, HanXRQChr11g0341051

MapMan bin: Protein modification > protein folding > protein folding catalyst (Cyclophilin)
Identifier: 18.13.1
Parent bin: Protein modification > protein folding
